FMN biosynthesis in Radiobacillus deserti

Class: Cofactor biosynthesis. Proteins placed by automatic annotation (unreviewed entries).

Sub-pathway: FMN from riboflavin (ATP route)
Step 1 of 1: riboflavin kinase (EC 2.7.1.26); FAD synthase (EC 2.7.7.2). Genes: FN924_08565 (A0A516KFQ4)
  riboflavin + ATP = FMN + ADP + H(+) [RHEA:14357]
  FMN + ATP + H(+) = FAD + diphosphate [RHEA:17237]
